valencene and 7-epi-α-selinene biosynthesis

Organism: Lactuca sativa
Source: LettuceCyc enzyme list, placed on PMN pathways by enzyme name (computationally predicted pathway/genome database)

Identifier: PWY-6291
Synonyms: valencene and 7-epi-α-selinene biosynthesis
Pathway class: Aroma Compound Biosynthesis; Sesquiterpenoid Biosynthesis
Linked pathways: (2E,6E)-farnesyl diphosphate -> trans, trans-farnesyl diphosphate biosynthesis
Expected taxonomic range: cellular organisms
Expected taxonomic range: cellular organisms
References: PMID 15464152, 19359488

Summary (from the reference record of this pathway):
Citrus-based cosmetic products occupy an important place in fragrance related industrial products. One of the main flavor contributing agents is a sesquiterpene called Valencene and it is easily isolated from valencia organes. It is present in a number of plant species.The biosynthesis of this sesquiterpene is facilitated by occurance of the valencene synthase [PMID 15464152]. Valencene has been isolated from fungi also. In grapes anthers have been found to be the floral structures that produce high amounts of sesquiterpens, indicative of their role for pollination via the volatiles of floral scent [PMID 19359488]. This happens during teh prebloom period differeing significantly from flower scent volatiles that are produced during bloom and mainly attributed to other floral parts such as petals, the localization of the TPS and its products in the pollen is a new way of studying the biology of scent formation and its use in the natural biology of pollinator attractant.

Reactions in order:
1. (2E,6E)-farnesyl diphosphate => valencene + diphosphate (EC 4.2.3.73; RXN-8608)
   enzyme: valencene synthase, encoded by LSAT_1_V5_GN_3_2640, LSAT_1_V5_GN_3_2660, LSAT_1_V5_GN_3_4740
2. (2E,6E)-farnesyl diphosphate => 7-epi-α-selinene + diphosphate (EC 4.2.3.86; RXN-8609)
   no enzyme is linked to this step in the database

Genes (3): LSAT_1_V5_GN_3_2640, LSAT_1_V5_GN_3_2660, LSAT_1_V5_GN_3_4740
